Vesicle trafficking > post-Golgi trafficking > clathrin coated vesicle (CCV) machinery > AP-5 cargo adaptor complex
Chara braunii, MapMan bin assignment (PLAZA 5.0)

Identifier: 22.3.1.6
Parent bin: Vesicle trafficking > post-Golgi trafficking > clathrin coated vesicle (CCV) machinery
Child terms with annotated genes: Vesicle trafficking > post-Golgi trafficking > clathrin coated vesicle (CCV) machinery > AP-5 cargo adaptor complex > large subunit zeta (AP5Z) (1); Vesicle trafficking > post-Golgi trafficking > clathrin coated vesicle (CCV) machinery > AP-5 cargo adaptor complex > medium subunit mu (AP5M) (1)

Vesicle trafficking > post-Golgi trafficking > clathrin coated vesicle (CCV) machinery > AP-5 cargo adaptor complex > large subunit zeta (AP5Z) (1):
CBR_g57499

Vesicle trafficking > post-Golgi trafficking > clathrin coated vesicle (CCV) machinery > AP-5 cargo adaptor complex > medium subunit mu (AP5M) (1):
CBR_g19730
